Fatty acid beta-oxidation in Senna tora

Class: Lipid metabolism. Proteins placed by automatic annotation (unreviewed entries).

Member: enoyl-CoA hydratase (EC 4.2.1.17); 3-hydroxybutyryl-CoA epimerase (EC 5.1.2.3); Delta(3)-Delta(2)-enoyl-CoA isomerase (EC 5.3.3.8). Genes: G2W53_006287 (A0A834X4W5)
  a (3S)-3-hydroxyacyl-CoA = a (2E)-enoyl-CoA + H2O [RHEA:16105]
  a 4-saturated-(3S)-3-hydroxyacyl-CoA = a (3E)-enoyl-CoA + H2O [RHEA:20724]
  (3S)-3-hydroxybutanoyl-CoA = (3R)-3-hydroxybutanoyl-CoA [RHEA:21760]
  a (3E)-enoyl-CoA = a 4-saturated (2E)-enoyl-CoA [RHEA:45228]
  a (3Z)-enoyl-CoA = a 4-saturated (2E)-enoyl-CoA [RHEA:45900]
Other members. Genes: G2W53_007468 (A0A834X678)
